Acarbose and validamycin biosynthesis - Aromatoleum aromaticum
KEGG pathway eba00525
Organism: Aromatoleum aromaticum (Prokaryotes > Bacteria > Betaproteobacteria > Aromatoleum)
Projected from a reference pathway through KEGG orthologs, so not all of it need apply to this organism.
Class: Metabolism > Biosynthesis of other secondary metabolites

[Reactions]
- D-Glucose 1-phosphate => dTDP-glucose. dTTP + D-Glucose 1-phosphate <=> Diphosphate + dTDP-glucose (R02328, EC 2.7.7.24). Catalysed by glucose-1-phosphate thymidylyltransferase: rmlA (ebA2277).
- dTDP-glucose => dTDP-4-oxo-6-deoxy-D-glucose. dTDP-glucose <=> dTDP-4-oxo-6-deoxy-D-glucose + H2O (R06513, EC 4.2.1.46). Catalysed by dTDP-glucose 4,6-dehydratase: rffG (ebA1518), rmlB (ebA2278).
